# Cornified envelope formation - Neurospora crassa
KEGG pathway ncr04382
Organism: Neurospora crassa (Eukaryotes > Fungi > Ascomycetes > Sordariomycetes)
The steps and any description are KEGG's general ones. This genome's genes are matched to them by orthology.
Class: Organismal Systems > Development and regeneration

## Genes
* NCU06032: long-chain fatty acid transporter [K08745; EC 6.2.1.-]
* NCU00447: serine palmitoyltransferase 2 [K00654; EC 2.3.1.50]
* NCU06870: serine palmitoyl CoA transferase subunit LcbA [K00654; EC 2.3.1.50]
* NCU00302: 3-ketodihydrosphingosine reductase tsc-10 [K04708; EC 1.1.1.102]
* NCU01116: ceramide glucosyltransferase [K00720; EC 2.4.1.80]
* NCU02924: epoxide hydrolase [K08726; EC 3.3.2.10, 3.1.3.76]
* pph-1 (NCU06630): protein phosphatase-1 [K04382; EC 3.1.3.16]
* NCU00488: protein phosphatase PP2A regulatory subunit A [K03456]
* rgb-1 (NCU09377): B-regulatory subunit-1 [K04354]
* NCU03786: serine/threonine protein phosphatase 2A [K11584]
* NCU08333: bleomycin hydrolase [K01372; EC 3.4.22.40]
